# RNA biosynthesis > RNA polymerase II-dependent transcription > transcription elongation > ELONGATOR transcription elongation complex

Organism: Marchantia polymorpha
Source: MapMan bin assignment (MapMan store resource 538)

RNA biosynthesis > RNA polymerase II-dependent transcription > transcription elongation > ELONGATOR transcription elongation complex > component ELP1 (1):
- mapoly0015s0194

RNA biosynthesis > RNA polymerase II-dependent transcription > transcription elongation > ELONGATOR transcription elongation complex > component ELP2 (1):
- mapoly0064s0032

RNA biosynthesis > RNA polymerase II-dependent transcription > transcription elongation > ELONGATOR transcription elongation complex > component ELP3 (1):
mapoly0095s0008

RNA biosynthesis > RNA polymerase II-dependent transcription > transcription elongation > ELONGATOR transcription elongation complex > component ELP4 (1):
mapoly0006s0234

RNA biosynthesis > RNA polymerase II-dependent transcription > transcription elongation > ELONGATOR transcription elongation complex > component ELP5 (1):
- mapoly0156s0014

RNA biosynthesis > RNA polymerase II-dependent transcription > transcription elongation > ELONGATOR transcription elongation complex > component ELP6 (1):
- mapoly0003s0199

RNA biosynthesis > RNA polymerase II-dependent transcription > transcription elongation > ELONGATOR transcription elongation complex > associated regulatory component DRL1 (1):
mapoly0008s0061

Identifier: 15.3.5.2
Parent bin: RNA biosynthesis > RNA polymerase II-dependent transcription > transcription elongation
Child terms with annotated genes: RNA biosynthesis > RNA polymerase II-dependent transcription > transcription elongation > ELONGATOR transcription elongation complex > component ELP1 (1); RNA biosynthesis > RNA polymerase II-dependent transcription > transcription elongation > ELONGATOR transcription elongation complex > component ELP2 (1); RNA biosynthesis > RNA polymerase II-dependent transcription > transcription elongation > ELONGATOR transcription elongation complex > component ELP3 (1); RNA biosynthesis > RNA polymerase II-dependent transcription > transcription elongation > ELONGATOR transcription elongation complex > component ELP4 (1); RNA biosynthesis > RNA polymerase II-dependent transcription > transcription elongation > ELONGATOR transcription elongation complex > component ELP5 (1); RNA biosynthesis > RNA polymerase II-dependent transcription > transcription elongation > ELONGATOR transcription elongation complex > component ELP6 (1); RNA biosynthesis > RNA polymerase II-dependent transcription > transcription elongation > ELONGATOR transcription elongation complex > associated regulatory component DRL1 (1)
